Proteasomal Pup-dependent pathway in Planosporangium mesophilum

Class: Protein degradation. Proteins placed by automatic annotation (unreviewed entries).

Other members. Genes: pafA (Pme01_20640, A0A8J3TC67), pup (Pme01_20730, A0A8J3X0A7), prcB (Pme01_20710, A0A8J3X0L9), psmA (Pme01_20700, A0A8J3X334)
